A KEGG organism pathway
Organism: Roseivirga spongicola (Prokaryotes > Bacteria > Bacteroidota > Roseivirga)
Genes are placed on KEGG's reference pathway by orthology. The organism may not use every step.

[Reaction sequence 1]
1) L-Ornithine <=> L-Glutamate 5-semialdehyde. L-Ornithine + 2-Oxoglutarate <=> L-Glutamate 5-semialdehyde + L-Glutamate (R00667, EC 2.6.1.13). Catalysed by ornithine--oxo-acid transaminase: rocD (T7867_08925).
2) L-Glutamate 5-semialdehyde <=> (S)-1-Pyrroline-5-carboxylate. L-Glutamate 5-semialdehyde <=> (S)-1-Pyrroline-5-carboxylate + H2O (R03314). Non-enzymatic.
3) (S)-1-Pyrroline-5-carboxylate <=> L-Proline. L-Proline + NAD+ <=> (S)-1-Pyrroline-5-carboxylate + NADH + H+ (R01248, EC 1.5.1.2). Catalysed by pyrroline-5-carboxylate reductase: proC (T7867_14810). Alternatively: L-Proline + NADP+ <=> (S)-1-Pyrroline-5-carboxylate + NADPH + H+ (R01251, EC 1.5.1.2). Catalysed by pyrroline-5-carboxylate reductase: proC.
4) L-Proline => (S)-1-Pyrroline-5-carboxylate. L-Proline + Quinone <=> (S)-1-Pyrroline-5-carboxylate + Hydroquinone (R01253, EC 1.5.5.2). Catalysed by proline dehydrogenase: T7867_10410.

[Reaction sequence 2]
1) L-Glutamate => L-Glutamyl 5-phosphate. ATP + L-Glutamate <=> ADP + L-Glutamyl 5-phosphate (R00239, EC 2.7.2.11). Catalysed by glutamate 5-kinase: proB (T7867_14815).
2) L-Glutamyl 5-phosphate => L-Glutamate 5-semialdehyde. L-Glutamate 5-semialdehyde + Orthophosphate + NADP+ <=> L-Glutamyl 5-phosphate + NADPH + H+ (R03313, EC 1.2.1.41). Catalysed by glutamate-5-semialdehyde dehydrogenase: T7867_14820.
3) L-Glutamate 5-semialdehyde <=> (S)-1-Pyrroline-5-carboxylate. L-Glutamate 5-semialdehyde <=> (S)-1-Pyrroline-5-carboxylate + H2O (R03314). Non-enzymatic.
4) (S)-1-Pyrroline-5-carboxylate <=> L-Proline. Reaction R01251 (proC), as in step 3 of reaction sequence 1.

[Reaction sequence 3 (genes listed for only part of it)]
1) L-Arginine => Agmatine. L-Arginine <=> Agmatine + CO2 (R00566, EC 4.1.1.19). Catalysed by arginine decarboxylase: T7867_00525.
2) Agmatine => Putrescine. Agmatine + H2O <=> Putrescine + Urea (R01157, EC 3.5.3.11). Catalysed by agmatinase: speB (T7867_12050), T7867_16010.
3) New starting compound: S-Adenosyl-L-methionine => S-Adenosylmethioninamine. Reaction R00178. No gene is listed for this step.
4) S-Adenosylmethioninamine + Putrescine => Spermidine. S-Adenosylmethioninamine + Putrescine <=> 5'-Methylthioadenosine + Spermidine (R01920, EC 2.5.1.16). Catalysed by spermidine synthase: speE (T7867_16015).

[Further reactions]
- N4-Acetylaminobutanal => 4-Acetamidobutanoate. N4-Acetylaminobutanal + NAD+ + H2O <=> 4-Acetamidobutanoate + NADH + H+ (R05050, EC 1.2.1.3). Catalysed by aldehyde dehydrogenase (NAD+): T7867_18870.
- L-Glutamate 5-semialdehyde => L-Glutamate. L-Glutamate 5-semialdehyde + NADP+ + H2O <=> L-Glutamate + NADPH + H+ (R13148, EC 1.2.1.88). Catalysed by 1-pyrroline-5-carboxylate dehydrogenase: pruA (T7867_04370).
- L-Arginine => L-Ornithine. L-Arginine + H2O <=> L-Ornithine + Urea (R00551, EC 3.5.3.1). Catalysed by arginase: T7867_00515.
- 4-Aminobutyraldehyde => 4-Aminobutanoate. 4-Aminobutyraldehyde + NADP+ + H2O <=> 4-Aminobutanoate + NADPH + H+ (R01986, EC 1.2.1.3). Catalysed by aldehyde dehydrogenase (NAD+): T7867_18870.
- 4-Aminobutyraldehyde => 4-Aminobutanoate. 4-Aminobutyraldehyde + NAD+ + H2O <=> 4-Aminobutanoate + NADH + H+ (R02549, EC 1.2.1.3). Catalysed by aldehyde dehydrogenase (NAD+): T7867_18870.
- L-Glutamate 5-semialdehyde => L-Glutamate. L-Glutamate 5-semialdehyde + NAD+ + H2O <=> L-Glutamate + NADH + H+ (R00245, EC 1.2.1.88). Catalysed by 1-pyrroline-5-carboxylate dehydrogenase: pruA.
- (S)-1-Pyrroline-5-carboxylate => L-Glutamate. (S)-1-Pyrroline-5-carboxylate + NAD+ + 2 H2O <=> L-Glutamate + NADH + H+ (R00707, EC 1.2.1.88). Catalysed by 1-pyrroline-5-carboxylate dehydrogenase: pruA.
- L-1-Pyrroline-3-hydroxy-5-carboxylate => Hydroxyproline. Hydroxyproline + NAD+ <=> L-1-Pyrroline-3-hydroxy-5-carboxylate + NADH + H+ (R03291, EC 1.5.1.2). Catalysed by pyrroline-5-carboxylate reductase: proC.
- L-1-Pyrroline-3-hydroxy-5-carboxylate => Hydroxyproline. Hydroxyproline + NADP+ <=> L-1-Pyrroline-3-hydroxy-5-carboxylate + NADPH + H+ (R03293, EC 1.5.1.2). Catalysed by pyrroline-5-carboxylate reductase: proC.
- L-4-Hydroxyglutamate semialdehyde => L-erythro-4-Hydroxyglutamate. L-erythro-4-Hydroxyglutamate + NADH + H+ <=> L-4-Hydroxyglutamate semialdehyde + NAD+ + H2O (R05051, EC 1.2.1.88). Catalysed by 1-pyrroline-5-carboxylate dehydrogenase: pruA.
- L-erythro-4-Hydroxyglutamate => (4R)-4-Hydroxy-2-oxoglutarate. L-erythro-4-Hydroxyglutamate + 2-Oxoglutarate <=> (4R)-4-Hydroxy-2-oxoglutarate + L-Glutamate (R05052, EC 2.6.1.1). Catalysed by aspartate aminotransferase: T7867_05150.
- L-1-Pyrroline-3-hydroxy-5-carboxylate => L-erythro-4-Hydroxyglutamate. L-1-Pyrroline-3-hydroxy-5-carboxylate + NAD+ + 2 H2O <=> L-erythro-4-Hydroxyglutamate + NADH + H+ (R04444, EC 1.2.1.88). Catalysed by 1-pyrroline-5-carboxylate dehydrogenase: pruA.
- L-1-Pyrroline-3-hydroxy-5-carboxylate => L-erythro-4-Hydroxyglutamate. L-1-Pyrroline-3-hydroxy-5-carboxylate + NADP+ + 2 H2O <=> L-erythro-4-Hydroxyglutamate + NADPH + H+ (R04445, EC 1.2.1.88). Catalysed by 1-pyrroline-5-carboxylate dehydrogenase: pruA.
- Peptide => L-Proline. Peptide + H2O <=> L-Proline + Peptide (R00135, EC 3.4.11.5). Catalysed by proline iminopeptidase: T7867_00420.

This pathway is Arginine and proline metabolism - Roseivirga spongicola.
KEGG pathway rsr00330
Class: Metabolism > Amino acid metabolism

[Modules complete in this genome]
- Proline biosynthesis, glutamate => proline (M00015)
- Proline degradation, proline => glutamate (M00970)
- Proline metabolism (M00972)
